Tetrahydrofolylpolyglutamate biosynthesis in Colletotrichum nymphaeae SA-01

Class: Cofactor biosynthesis. Proteins placed by automatic annotation (unreviewed entries).

Member: tetrahydrofolate synthase (EC 6.3.2.17). Genes: CNYM01_08255 (A0A135TQV5), CNYM01_08256 (A0A135TR43)
  (6S)-5,6,7,8-tetrahydrofolyl-(gamma-L-Glu)(n) + L-glutamate + ATP = (6S)-5,6,7,8-tetrahydrofolyl-(gamma-L-Glu)(n+1) + ADP + phosphate + H(+) [RHEA:10580]
Member: dihydrofolate synthase (EC 6.3.2.12). Genes: CNYM01_09390 (A0A135SR17)
  7,8-dihydropteroate + L-glutamate + ATP = 7,8-dihydrofolate + ADP + phosphate + H(+) [RHEA:23584]
